Proline biosynthesis in Changchengzhania lutea SM1355

Genome GCF_006974145.1 (Bacteroidota); 3 of 4 orthologous groups present.

- ProB, Glutamate 5-kinase (COG0263; EC 2.7.2.11): FAF07_RS11630 (WP_142785261.1, 253 aa)
  L-glutamate + ATP = L-glutamyl 5-phosphate + ADP
- ProA, Gamma-glutamyl phosphate reductase (COG0014; EC 1.2.1.41): FAF07_RS11625 (WP_142785260.1, 397 aa)
  L-glutamate 5-semialdehyde + phosphate + NADP(+) = L-glutamyl 5-phosphate + NADPH + H(+)
- ProC, Pyrroline-5-carboxylate reductase (COG0345; EC 1.5.1.2): FAF07_RS11615 (WP_142785258.1, 264 aa), FAF07_RS13580 (WP_142785620.1, 268 aa)
  (1) L-proline + NAD(+) = (S)-1-pyrroline-5-carboxylate + NADH + 2 H(+). (2) L-proline + NADP(+) = (S)-1-pyrroline-5-carboxylate + NADPH + 2 H(+)
Not found in this genome: OCDMu (COG2423)
